Fatty acid biosynthesis - Fulmarus glacialis (Northern fulmar)
KEGG pathway fga00061
Organism: Fulmarus glacialis (Northern fulmar) (Eukaryotes > Animals > Birds > other Neoaves)
Derived from the reference map by orthology, which does not show that the pathway is active here.
Class: Metabolism > Lipid metabolism

[Fatty acid biosynthesis, elongation (module M00083, complete in this genome)]
Step 1: Acetyl-[acyl-carrier protein] + Malonyl-[acyl-carrier protein] => Acetoacetyl-[acp]. Acetyl-[acyl-carrier protein] + Malonyl-[acyl-carrier protein] <=> Acetoacetyl-[acp] + CO2 + Acyl-carrier protein (R04355, EC 2.3.1.179, 2.3.1.85). Catalysed by fatty acid synthase, animal type: FASN (104074865); 3-oxoacyl-[acyl-carrier-protein] synthase II: OXSM (104071238).
Step 2: Acetoacetyl-[acp] <=> (3R)-3-Hydroxybutanoyl-[acyl-carrier protein]. (3R)-3-Hydroxybutanoyl-[acyl-carrier protein] + NADP+ <=> Acetoacetyl-[acp] + NADPH + H+ (R04533, EC 2.3.1.85, 1.1.1.-). Catalysed by fatty acid synthase, animal type: FASN; carbonyl reductase 4 / 3-oxoacyl-[acyl-carrier protein] reductase beta subunit: CBR4 (104069900).
Step 3: (3R)-3-Hydroxybutanoyl-[acyl-carrier protein] <=> But-2-enoyl-[acyl-carrier protein]. (3R)-3-Hydroxybutanoyl-[acyl-carrier protein] <=> But-2-enoyl-[acyl-carrier protein] + H2O (R04428, EC 2.3.1.85, 4.2.1.-). Catalysed by fatty acid synthase, animal type: FASN; 3-hydroxyacyl-thioester dehydratase, animal type: 104070237.
Step 4: But-2-enoyl-[acyl-carrier protein] <=> Butyryl-[acp]. Butyryl-[acp] + NADP+ <=> But-2-enoyl-[acyl-carrier protein] + NADPH + H+ (R04430, EC 2.3.1.85, 1.3.1.-). Catalysed by fatty acid synthase, animal type: FASN; mitochondrial enoyl-[acyl-carrier protein] reductase / trans-2-enoyl-CoA reductase: MECR (104083553).
Step 5: Butyryl-[acp] + Malonyl-[acyl-carrier protein] => 3-Oxohexanoyl-[acp]. Butyryl-[acp] + Malonyl-[acyl-carrier protein] <=> 3-Oxohexanoyl-[acp] + CO2 + Acyl-carrier protein (R04952, EC 2.3.1.179, 2.3.1.85). Catalysed by fatty acid synthase, animal type: FASN; 3-oxoacyl-[acyl-carrier-protein] synthase II: OXSM.
Step 6: 3-Oxohexanoyl-[acp] <=> (3R)-3-Hydroxyhexanoyl-[acyl-carrier protein]. (3R)-3-Hydroxyhexanoyl-[acyl-carrier protein] + NADP+ <=> 3-Oxohexanoyl-[acp] + NADPH + H+ (R04953, EC 2.3.1.85, 1.1.1.-). Catalysed by fatty acid synthase, animal type: FASN; carbonyl reductase 4 / 3-oxoacyl-[acyl-carrier protein] reductase beta subunit: CBR4.
Step 7: (3R)-3-Hydroxyhexanoyl-[acyl-carrier protein] <=> trans-Hex-2-enoyl-[acp]. (3R)-3-Hydroxyhexanoyl-[acyl-carrier protein] <=> trans-Hex-2-enoyl-[acp] + H2O (R04954, EC 2.3.1.85, 4.2.1.-). Catalysed by fatty acid synthase, animal type: FASN; 3-hydroxyacyl-thioester dehydratase, animal type: 104070237.
Step 8: trans-Hex-2-enoyl-[acp] <=> Hexanoyl-[acp]. Hexanoyl-[acp] + NADP+ <=> trans-Hex-2-enoyl-[acp] + NADPH + H+ (R04956, EC 2.3.1.85, 1.3.1.-). Catalysed by fatty acid synthase, animal type: FASN; mitochondrial enoyl-[acyl-carrier protein] reductase / trans-2-enoyl-CoA reductase: MECR.
Step 9: Hexanoyl-[acp] + Malonyl-[acyl-carrier protein] => 3-Oxooctanoyl-[acp]. Hexanoyl-[acp] + Malonyl-[acyl-carrier protein] <=> 3-Oxooctanoyl-[acp] + CO2 + Acyl-carrier protein (R04957, EC 2.3.1.179, 2.3.1.85). Catalysed by fatty acid synthase, animal type: FASN; 3-oxoacyl-[acyl-carrier-protein] synthase II: OXSM.
Step 10: 3-Oxooctanoyl-[acp] <=> (3R)-3-Hydroxyoctanoyl-[acyl-carrier protein]. (3R)-3-Hydroxyoctanoyl-[acyl-carrier protein] + NADP+ <=> 3-Oxooctanoyl-[acp] + NADPH + H+ (R04536, EC 2.3.1.85, 1.1.1.-). Catalysed by fatty acid synthase, animal type: FASN; carbonyl reductase 4 / 3-oxoacyl-[acyl-carrier protein] reductase beta subunit: CBR4.
Step 11: (3R)-3-Hydroxyoctanoyl-[acyl-carrier protein] <=> trans-Oct-2-enoyl-[acp]. (3R)-3-Hydroxyoctanoyl-[acyl-carrier protein] <=> trans-Oct-2-enoyl-[acp] + H2O (R04537, EC 2.3.1.85, 4.2.1.-). Catalysed by fatty acid synthase, animal type: FASN; 3-hydroxyacyl-thioester dehydratase, animal type: 104070237.
Step 12: trans-Oct-2-enoyl-[acp] <=> Octanoyl-[acp]. Octanoyl-[acp] + NADP+ <=> trans-Oct-2-enoyl-[acp] + NADPH + H+ (R04959, EC 2.3.1.85, 1.3.1.-). Catalysed by fatty acid synthase, animal type: FASN; mitochondrial enoyl-[acyl-carrier protein] reductase / trans-2-enoyl-CoA reductase: MECR.
Step 13: Octanoyl-[acp] + Malonyl-[acyl-carrier protein] => 3-Oxodecanoyl-[acp]. Octanoyl-[acp] + Malonyl-[acyl-carrier protein] <=> 3-Oxodecanoyl-[acp] + CO2 + Acyl-carrier protein (R04960, EC 2.3.1.179, 2.3.1.85). Catalysed by fatty acid synthase, animal type: FASN; 3-oxoacyl-[acyl-carrier-protein] synthase II: OXSM.
Step 14: 3-Oxodecanoyl-[acp] <=> (3R)-3-Hydroxydecanoyl-[acyl-carrier protein]. (3R)-3-Hydroxydecanoyl-[acyl-carrier protein] + NADP+ <=> 3-Oxodecanoyl-[acp] + NADPH (R04534, EC 2.3.1.85, 1.1.1.-). Catalysed by fatty acid synthase, animal type: FASN; carbonyl reductase 4 / 3-oxoacyl-[acyl-carrier protein] reductase beta subunit: CBR4.
Step 15: (3R)-3-Hydroxydecanoyl-[acyl-carrier protein] <=> trans-Dec-2-enoyl-[acp]. (3R)-3-Hydroxydecanoyl-[acyl-carrier protein] <=> trans-Dec-2-enoyl-[acp] + H2O (R04535, EC 2.3.1.85, 4.2.1.-). Catalysed by fatty acid synthase, animal type: FASN; 3-hydroxyacyl-thioester dehydratase, animal type: 104070237.
Step 16: trans-Dec-2-enoyl-[acp] <=> Decanoyl-[acp]. Decanoyl-[acp] + NADP+ <=> trans-Dec-2-enoyl-[acp] + NADPH + H+ (R04962, EC 2.3.1.85, 1.3.1.-). Catalysed by fatty acid synthase, animal type: FASN; mitochondrial enoyl-[acyl-carrier protein] reductase / trans-2-enoyl-CoA reductase: MECR.
Step 17: Decanoyl-[acp] + Malonyl-[acyl-carrier protein] => 3-Oxododecanoyl-[acp]. Decanoyl-[acp] + Malonyl-[acyl-carrier protein] <=> 3-Oxododecanoyl-[acp] + CO2 + Acyl-carrier protein (R04963, EC 2.3.1.179, 2.3.1.85). Catalysed by fatty acid synthase, animal type: FASN; 3-oxoacyl-[acyl-carrier-protein] synthase II: OXSM.
Step 18: 3-Oxododecanoyl-[acp] <=> (3R)-3-Hydroxydodecanoyl-[acyl-carrier protein]. (3R)-3-Hydroxydodecanoyl-[acyl-carrier protein] + NADP+ <=> 3-Oxododecanoyl-[acp] + NADPH + H+ (R04964, EC 2.3.1.85, 1.1.1.-). Catalysed by fatty acid synthase, animal type: FASN; carbonyl reductase 4 / 3-oxoacyl-[acyl-carrier protein] reductase beta subunit: CBR4.
Step 19: (3R)-3-Hydroxydodecanoyl-[acyl-carrier protein] <=> trans-Dodec-2-enoyl-[acp]. (3R)-3-Hydroxydodecanoyl-[acyl-carrier protein] <=> trans-Dodec-2-enoyl-[acp] + H2O (R04965, EC 2.3.1.85, 4.2.1.-). Catalysed by fatty acid synthase, animal type: FASN; 3-hydroxyacyl-thioester dehydratase, animal type: 104070237.
Step 20: trans-Dodec-2-enoyl-[acp] <=> Dodecanoyl-[acyl-carrier protein]. Dodecanoyl-[acyl-carrier protein] + NADP+ <=> trans-Dodec-2-enoyl-[acp] + NADPH + H+ (R04725, EC 2.3.1.85, 1.3.1.-). Catalysed by fatty acid synthase, animal type: FASN; mitochondrial enoyl-[acyl-carrier protein] reductase / trans-2-enoyl-CoA reductase: MECR.
Step 21: Dodecanoyl-[acyl-carrier protein] + Malonyl-[acyl-carrier protein] => 3-Oxotetradecanoyl-[acp]. Dodecanoyl-[acyl-carrier protein] + Malonyl-[acyl-carrier protein] <=> 3-Oxotetradecanoyl-[acp] + CO2 + Acyl-carrier protein (R04726, EC 2.3.1.179, 2.3.1.85). Catalysed by fatty acid synthase, animal type: FASN; 3-oxoacyl-[acyl-carrier-protein] synthase II: OXSM.
Step 22: 3-Oxotetradecanoyl-[acp] <=> (3R)-3-Hydroxytetradecanoyl-[acyl-carrier protein]. (3R)-3-Hydroxytetradecanoyl-[acyl-carrier protein] + NADP+ <=> 3-Oxotetradecanoyl-[acp] + NADPH + H+ (R04566, EC 2.3.1.85, 1.1.1.-). Catalysed by fatty acid synthase, animal type: FASN; carbonyl reductase 4 / 3-oxoacyl-[acyl-carrier protein] reductase beta subunit: CBR4.
Step 23: (3R)-3-Hydroxytetradecanoyl-[acyl-carrier protein] <=> trans-Tetradec-2-enoyl-[acp]. (3R)-3-Hydroxytetradecanoyl-[acyl-carrier protein] <=> trans-Tetradec-2-enoyl-[acp] + H2O (R04568, EC 2.3.1.85, 4.2.1.-). Catalysed by fatty acid synthase, animal type: FASN; 3-hydroxyacyl-thioester dehydratase, animal type: 104070237.
Step 24: trans-Tetradec-2-enoyl-[acp] <=> Tetradecanoyl-[acp]. Tetradecanoyl-[acp] + NADP+ <=> trans-Tetradec-2-enoyl-[acp] + NADPH + H+ (R04967, EC 2.3.1.85, 1.3.1.-). Catalysed by fatty acid synthase, animal type: FASN; mitochondrial enoyl-[acyl-carrier protein] reductase / trans-2-enoyl-CoA reductase: MECR.
Step 25: Tetradecanoyl-[acp] + Malonyl-[acyl-carrier protein] => 3-Oxohexadecanoyl-[acp]. Tetradecanoyl-[acp] + Malonyl-[acyl-carrier protein] <=> 3-Oxohexadecanoyl-[acp] + CO2 + Acyl-carrier protein (R04968, EC 2.3.1.179, 2.3.1.85). Catalysed by fatty acid synthase, animal type: FASN; 3-oxoacyl-[acyl-carrier-protein] synthase II: OXSM.
Step 26: 3-Oxohexadecanoyl-[acp] <=> (3R)-3-Hydroxypalmitoyl-[acyl-carrier protein]. (3R)-3-Hydroxypalmitoyl-[acyl-carrier protein] + NADP+ <=> 3-Oxohexadecanoyl-[acp] + NADPH + H+ (R04543, EC 2.3.1.85, 1.1.1.-). Catalysed by fatty acid synthase, animal type: FASN; carbonyl reductase 4 / 3-oxoacyl-[acyl-carrier protein] reductase beta subunit: CBR4.
Step 27: (3R)-3-Hydroxypalmitoyl-[acyl-carrier protein] <=> trans-Hexadec-2-enoyl-[acp]. (3R)-3-Hydroxypalmitoyl-[acyl-carrier protein] <=> trans-Hexadec-2-enoyl-[acp] + H2O (R04544, EC 2.3.1.85, 4.2.1.-). Catalysed by fatty acid synthase, animal type: FASN; 3-hydroxyacyl-thioester dehydratase, animal type: 104070237.
Step 28: trans-Hexadec-2-enoyl-[acp] <=> Hexadecanoyl-[acp]. Hexadecanoyl-[acp] + NADP+ <=> trans-Hexadec-2-enoyl-[acp] + NADPH + H+ (R04970, EC 2.3.1.85, 1.3.1.-). Catalysed by fatty acid synthase, animal type: FASN; mitochondrial enoyl-[acyl-carrier protein] reductase / trans-2-enoyl-CoA reductase: MECR.

[Fatty acid biosynthesis, initiation (module M00082, complete in this genome)]
Step 1: Acetyl-CoA <=> Malonyl-CoA. ATP + Acetyl-CoA + HCO3- <=> ADP + Orthophosphate + Malonyl-CoA (R00742, EC 6.4.1.2). Catalysed by acetyl-CoA carboxylase / biotin carboxylase 2: ACACB (104076869); acetyl-CoA carboxylase / biotin carboxylase 1: ACACA (104082288).
Step 2: Malonyl-CoA => Malonyl-[acyl-carrier protein]. Malonyl-CoA + Acyl-carrier protein <=> CoA + Malonyl-[acyl-carrier protein] (R01626, EC 2.3.1.39, 2.3.1.85). Catalysed by [acyl-carrier-protein] S-malonyltransferase: MCAT (104082891); fatty acid synthase, animal type: FASN.
Step 3: From the substrate of step 1: Acetyl-CoA => Acetyl-[acyl-carrier protein]. Acetyl-CoA + Acyl-carrier protein <=> CoA + Acetyl-[acyl-carrier protein] (R01624, EC 2.3.1.85). Catalysed by fatty acid synthase, animal type: FASN.
Step 4: Acetyl-[acyl-carrier protein] + Malonyl-[acyl-carrier protein] => Acetoacetyl-[acp]. Reaction R04355 (FASN, OXSM), as in step 1 of module M00083.

[Further reactions]
* Hexadecanoic acid => Palmitoyl-CoA. ATP + Hexadecanoic acid + CoA <=> AMP + Palmitoyl-CoA + Diphosphate (R01280, EC 6.2.1.3). Catalysed by long-chain-fatty-acid---CoA ligase: ACSL4 (104069312), ACSL5 (104069711), ACSL3 (104076040), ACSL6 (104080662), ACSL1 (104083923); long-chain-fatty-acid---CoA ligase: ACSBG1 (104077590), ACSBG2 (104078193).
* Acyl-[acyl-carrier protein] + Malonyl-[acyl-carrier protein] => 3-Oxoacyl-[acyl-carrier protein]. Acyl-[acyl-carrier protein] + Malonyl-[acyl-carrier protein] <=> 3-Oxoacyl-[acyl-carrier protein] + CO2 + Acyl-carrier protein (R02768, EC 2.3.1.179). Catalysed by 3-oxoacyl-[acyl-carrier-protein] synthase II: OXSM.
* 3-Oxoacyl-[acyl-carrier protein] <=> (3R)-3-Hydroxyacyl-[acyl-carrier protein]. (3R)-3-Hydroxyacyl-[acyl-carrier protein] + NADP+ <=> 3-Oxoacyl-[acyl-carrier protein] + NADPH + H+ (R02767, EC 1.1.1.-). Catalysed by carbonyl reductase 4 / 3-oxoacyl-[acyl-carrier protein] reductase beta subunit: CBR4.
* (3R)-3-Hydroxyacyl-[acyl-carrier protein] <=> trans-2,3-Dehydroacyl-[acyl-carrier protein]. (3R)-3-Hydroxyacyl-[acyl-carrier protein] <=> trans-2,3-Dehydroacyl-[acyl-carrier protein] + H2O (R10208, EC 4.2.1.-). Catalysed by 3-hydroxyacyl-thioester dehydratase, animal type: 104070237.
* trans-2,3-Dehydroacyl-[acyl-carrier protein] <=> Acyl-[acyl-carrier protein]. Acyl-[acyl-carrier protein] + NADP+ <=> trans-2,3-Dehydroacyl-[acyl-carrier protein] + NADPH + H+ (R01404, EC 1.3.1.-). Catalysed by fatty acid synthase, animal type: FASN; mitochondrial enoyl-[acyl-carrier protein] reductase / trans-2-enoyl-CoA reductase: MECR.
* Hexadecanoyl-[acp] + Malonyl-[acyl-carrier protein] => 3-Oxostearoyl-[acp]. Hexadecanoyl-[acp] + Malonyl-[acyl-carrier protein] <=> 3-Oxostearoyl-[acp] + Acyl-carrier protein + CO2 (R07762, EC 2.3.1.179). Catalysed by 3-oxoacyl-[acyl-carrier-protein] synthase II: OXSM.
* Octanoyl-[acp] => Octanoic acid. Octanoyl-[acp] + H2O <=> Acyl-carrier protein + Octanoic acid (R08157, EC 3.1.2.21). Catalysed by medium-chain acyl-[acyl-carrier-protein] hydrolase: OLAH (104069112).
* Decanoyl-[acp] => Decanoic acid. Decanoyl-[acp] + H2O <=> Acyl-carrier protein + Decanoic acid (R08158, EC 3.1.2.21). Catalysed by medium-chain acyl-[acyl-carrier-protein] hydrolase: OLAH.
* Dodecanoyl-[acyl-carrier protein] => Dodecanoic acid. Dodecanoyl-[acyl-carrier protein] + H2O <=> Acyl-carrier protein + Dodecanoic acid (R04014, EC 3.1.2.21). Catalysed by medium-chain acyl-[acyl-carrier-protein] hydrolase: OLAH.
* Tetradecanoyl-[acp] => Tetradecanoic acid. Tetradecanoyl-[acp] + H2O <=> Acyl-carrier protein + Tetradecanoic acid (R08159, EC 3.1.2.14). Catalysed by fatty acid synthase, animal type: FASN.
* Hexadecanoyl-[acp] => Hexadecanoic acid. Hexadecanoyl-[acp] + H2O <=> Acyl-carrier protein + Hexadecanoic acid (R01706, EC 2.3.1.85). Catalysed by fatty acid synthase, animal type: FASN.
* Malonyl-CoA + Acetyl-CoA => Long-chain fatty acid. Acetyl-CoA + n Malonyl-CoA + 2n NADPH + 2n H+ <=> Long-chain fatty acid + n CO2 + 2n NADP+ + (n+1) CoA + n H2O (R05188, EC 2.3.1.85). Catalysed by fatty acid synthase, animal type: FASN.
* Long-chain fatty acid => Long-chain acyl-CoA. ATP + Long-chain fatty acid + CoA <=> AMP + Diphosphate + Long-chain acyl-CoA (R00390, EC 6.2.1.3). Catalysed by long-chain-fatty-acid---CoA ligase: ACSL4, ACSL5, ACSL3, ACSL6, ACSL1; long-chain-fatty-acid---CoA ligase: ACSBG1, ACSBG2.
* Malonate => Malonyl-CoA. ATP + Malonate + CoA <=> AMP + Diphosphate + Malonyl-CoA (R12300, EC 6.2.1.76, 6.2.1.-). Catalysed by malonyl-CoA/methylmalonyl-CoA synthetase: ACSF3 (104081181).
* Long-chain acyl-[acyl-carrier protein] => Long-chain fatty acid. Long-chain acyl-[acyl-carrier protein] + H2O <=> Acyl-carrier protein + Long-chain fatty acid (R12329, EC 3.1.2.21). Catalysed by medium-chain acyl-[acyl-carrier-protein] hydrolase: OLAH.

[Modules complete in this genome]
* beta-Oxidation, acyl-CoA synthesis (M00086)
* Fatty acid biosynthesis, initiation (M00082)
* Fatty acid biosynthesis, elongation (M00083)
